Cobalamin transport and metabolism - Anabaena sp. WA102
KEGG pathway awa04980
Organism: Anabaena sp. WA102 (Prokaryotes > Bacteria > Cyanobacteriota > Anabaena)
Genes are placed on KEGG's reference pathway by orthology. The organism may not use every step.
Class: Organismal Systems > Digestive system

Interactions and regulation (reference wiring, genes placed by orthology)
- AA650_22110 [MMAB] activates Cob(II)alamin by binding.

Genes
- AA650_22110: cob(I)yrinic acid a,c-diamide adenosyltransferase [K00798; EC 2.5.1.17]
- AA650_22305: methionine synthase [K00548; EC 2.1.1.13]
